Organism: Roseicyclus elongatus DSM 19469. Proteins placed by automatic annotation (unreviewed entries).

Sub-pathway: FAD from FMN
Step 1 of 1: FAD synthase (EC 2.7.7.2); riboflavin kinase (EC 2.7.1.26). Genes: roselon_01961 (W8S636)
  FMN + ATP + H(+) = FAD + diphosphate [RHEA:17237]
  riboflavin + ATP = FMN + ADP + H(+) [RHEA:14357]

Pathway: FAD biosynthesis (cofactor biosynthesis) in Roseicyclus elongatus DSM 19469.
